ubiquinol-8 biosynthesis (prokaryotic)

Organism: Shewanella oneidensis MR-1
Source: SONE211586Cyc 22.5 (computationally predicted pathway/genome database)

Identifier: PWY-6708
Synonyms: ubiquinone-8 biosynthesis (prokaryotic)
Pathway class: Ubiquinol Biosynthesis
Part of: superpathway of ubiquinol-8 biosynthesis (prokaryotic)
Linked pathways: 4-hydroxybenzoate -> 4-hydroxybenzoate biosynthesis II (microbes); all-trans-octaprenyl diphosphate -> octaprenyl diphosphate biosynthesis
Evidence: computational

Reaction steps:
1. all-trans-octaprenyl diphosphate + 4-hydroxybenzoate => 3-octaprenyl-4-hydroxybenzoate + diphosphate (EC 2.5.1.39; 4OHBENZOATE-OCTAPRENYLTRANSFER-RXN)
   enzyme: 4-hydroxybenzoate octaprenyltransferase, encoded by ubiA (SO_0468); located in inner membrane
2. H+ + 3-octaprenyl-4-hydroxybenzoate => 2-octaprenylphenol + CO2 (EC 4.1.1.98; 3-OCTAPRENYL-4-OHBENZOATE-DECARBOX-RXN)
   enzyme: 3-octaprenyl-4-hydroxybenzoate decarboxylase UbiX, encoded by ubiX (SO_3804); located in cytosol
   enzyme: 3-octaprenyl-4-hydroxybenzoate carboxy-lyase, encoded by ubiD (SO_0506); located in cytosol
3. 2-octaprenylphenol + oxygen + NADPH + H+ => 3-(all-trans-octaprenyl)benzene-1,2-diol + H2O + NADP+ (EC 1.14.13; 2-OCTAPRENYLPHENOL-HYDROX-RXN)
   enzyme: 2-polyprenylphenol 6-hydroxylase UbiB, encoded by ubiB (SO_4201); located in inner membrane
4. S-adenosyl-L-methionine + 3-(all-trans-octaprenyl)benzene-1,2-diol => H+ + 2-methoxy-6-(all-trans-octaprenyl)phenol + S-adenosyl-L-homocysteine (EC 2.1.1.222; 2-OCTAPRENYL-6-OHPHENOL-METHY-RXN)
   enzyme: bifunctional 3-demethylubiquinone-9 3-methyltransferase/2-octaprenyl-6-hydroxy phenol methylase UbiG, encoded by ubiG (SO_2413); located in cytosol
5. 2-methoxy-6-(all-trans-octaprenyl)phenol + oxygen + NADPH + H+ => 2-methoxy-6-all trans-octaprenyl-1,4-benzoquinol + H2O + NADP+ (EC 1.14.13; 2-OCTAPRENYL-6-METHOXYPHENOL-HYDROX-RXN)
   enzyme: 2-octaprenyl-6-methoxyphenyl hydroxylase, encoded by ubiH (SO_0777)
6. S-adenosyl-L-methionine + 2-methoxy-6-all trans-octaprenyl-1,4-benzoquinol => H+ + S-adenosyl-L-homocysteine + 6-methoxy-3-methyl-2-all-trans-octaprenyl-1,4-benzoquinol (EC 2.1.1.201; 2-OCTAPRENYL-METHOXY-BENZOQ-METH-RXN)
   enzyme: bifunctional 2-octaprenyl-6-methoxy-14-benzoquinone methylase/S-adenosylmethionine:2-DMK methyltransferase UbiE, encoded by ubiE (SO_4199); located in cytosol
7. 6-methoxy-3-methyl-2-all-trans-octaprenyl-1,4-benzoquinol + oxygen + a reduced two electron carrier => 3-demethylubiquinol-8 + H2O + an oxidized electron carrier (EC 1.14.13; OCTAPRENYL-METHYL-METHOXY-BENZOQ-OH-RXN)
   enzyme: 2-octaprenyl-3-methyl-6-methoxy-14-benzoquinone hydroxylase UbiF, encoded by ubiF (SO_1183)
8. S-adenosyl-L-methionine + 3-demethylubiquinol-8 => H+ + ubiquinol-8 + S-adenosyl-L-homocysteine (EC 2.1.1.64; DHHB-METHYLTRANSFER-RXN)
   enzyme: bifunctional 3-demethylubiquinone-9 3-methyltransferase/2-octaprenyl-6-hydroxy phenol methylase UbiG, encoded by ubiG (SO_2413); located in cytosol

Genes (8): ubiA, ubiX, ubiD, ubiB, ubiG, ubiH, ubiE, ubiF
